Cytoskeleton in muscle cells - Alternaria dauci
KEGG pathway adac04820
Organism: Alternaria dauci (Eukaryotes > Fungi > Ascomycetes > Dothideomycetes)
Projected from a reference pathway through KEGG orthologs, so not all of it need apply to this organism.
Class: Cellular Processes > Cell motility

Genes
* ACET3X_006747 (96087069): AMP deaminase [K01490; EC 3.5.4.6]
* ACET3X_005394 (96085716): sodium/potassium-transporting ATPase subunit alpha [K01539; EC 7.2.2.13]
* ACET3X_008038 (96088360): enolase 1/2/3 [K01689; EC 4.2.1.11]
* ACET3X_009580 (96089902): ankyrin-2 [K09255]
* ACET3X_003598 (96083920): myosin heavy chain 9/10/11/14 [K10352]
* ACET3X_001647 (96081969): F-actin-capping protein subunit alpha [K10364]
* ACET3X_006560 (96086882): F-actin-capping protein subunit beta [K10365]
